Glutamate metabolism in Pontibacter actiniarum DSM 19842
Subsystem of EMBL GEMs Pontibacter actiniarum DSM 19842, a genome-scale metabolic model of Pontibacter actiniarum DSM 19842. It holds 4 reactions and 5 genes.
The model file names no subsystems; reactions are grouped by the subsystem or pathway that their identifiers have in BiGG, VMH, KEGG or MetaCyc, so a group may be only a fragment of its pathway.

- ATP + L-Glutamate + Ammonium => ADP + L-Glutamine + H+ + Phosphate in the cytosol. Glutamine synthetase (EC 6.3.1.2), encoded by WP_025605259.1.
- L-Glutamate + H2O + NAD+ => 2-Oxoglutarate + H+ + NADH + Ammonium in the cytosol. Glutamate dehydrogenase  NAD (EC 1.4.1.4), encoded by WP_025605887.1 or WP_025608772.1.
- L-Glutamate + H2O + NADP+ <=> 2-Oxoglutarate + H+ + NADPH + Ammonium in the cytosol. Glutamate dehydrogenase (NADP) (EC 1.4.1.4), encoded by WP_025608761.1 or WP_025608772.1.
- L-Glutamine + H2O => L-Glutamate + Ammonium in the periplasm. Glutaminase (EC 6.3.5.5), encoded by WP_025604779.1.

Genes: WP_025605259.1, WP_025605887.1, WP_025608772.1, WP_025608761.1, WP_025604779.1